Peptidyl-diphthamide biosynthesis in Ostreococcus tauri

Class: Protein modification. Proteins placed by automatic annotation (unreviewed entries).

Member: 2-(3-amino-3-carboxypropyl)histidine synthase (EC 2.5.1.108). Genes: OT_ostta15g00765 (A0A096PAN8)
  L-histidyl-[translation elongation factor 2] + S-adenosyl-L-methionine = 2-[(3S)-amino-3-carboxypropyl]-L-histidyl-[translation elongation factor 2] + S-methyl-5'-thioadenosine + H(+) [RHEA:36783]
Member: diphthine methyl ester synthase (EC 2.1.1.314). Genes: OT_ostta16g01480 (A0A096P827)
  2-[(3S)-amino-3-carboxypropyl]-L-histidyl-[translation elongation factor 2] + 4 S-adenosyl-L-methionine = diphthine methyl ester-[translation elongation factor 2] + 4 S-adenosyl-L-homocysteine + 3 H(+) [RHEA:42652]
Other members. Genes: OT_ostta07g02630 (A0A090M3G7)
